A KEGG organism pathway
Organism: Chlamydia serpentis (Prokaryotes > Bacteria > Chlamydiota > Chlamydia)
Genes are placed on KEGG's reference pathway by orthology. The organism may not use every step.

[Reactions]
  L-Arginine => Agmatine. L-Arginine <=> Agmatine + CO2 (R00566, EC 4.1.1.19). Catalysed by arginine decarboxylase: aaxB (C10C_1004).
  L-erythro-4-Hydroxyglutamate => (4R)-4-Hydroxy-2-oxoglutarate. L-erythro-4-Hydroxyglutamate + 2-Oxoglutarate <=> (4R)-4-Hydroxy-2-oxoglutarate + L-Glutamate (R05052, EC 2.6.1.1). Catalysed by aspartate aminotransferase: aspC (C10C_0710).

Name of this pathway: Arginine and proline metabolism - Chlamydia serpentis
KEGG pathway csee00330
Class: Metabolism > Amino acid metabolism
